MapMan bin: Protein modification > phosphorylation > protein dual-specifity phosphatase families > MAP-kinase phosphatase
Species: Marchantia polymorpha
Database: MapMan bin assignment (MapMan store resource 538)
Identifier: 18.4.27.1
Parent bin: Protein modification > phosphorylation > protein dual-specifity phosphatase families

Genes assigned to this bin (7):
- mapoly0001s0178
- mapoly0024s0055
- mapoly0033s0037
- mapoly0055s0069
- mapoly0062s0043
- mapoly0129s0017
- mapoly0146s0001
